Organism: Tetrapyrgos nigripes. Proteins placed by automatic annotation (unreviewed entries).

Sub-pathway: L-valine from pyruvate
Step 1 of 4: acetolactate synthase (EC 2.2.1.6). Genes: D9758_000985 (A0A8H5LY36)
  2 pyruvate + H(+) = (2S)-2-acetolactate + CO2 [RHEA:25249]
Step 2 of 4: ketol-acid reductoisomerase (NADP(+)) (EC 1.1.1.86); ketol-acid reductoisomerase [NAD(P)(+)] (EC 1.1.1.383). Genes: D9758_004030 (A0A8H5GLA3)
  (2R)-2,3-dihydroxy-3-methylbutanoate + NADP(+) = (2S)-2-acetolactate + NADPH + H(+) [RHEA:22068]
  (2R,3R)-2,3-dihydroxy-3-methylpentanoate + NADP(+) = (S)-2-ethyl-2-hydroxy-3-oxobutanoate + NADPH + H(+) [RHEA:13493]
Step 3 of 4: dihydroxy-acid dehydratase (EC 4.2.1.9). Genes: D9758_002740 (A0A8H5LTU4), D9758_001879 (A0A8H5LV74)
  (2R)-2,3-dihydroxy-3-methylbutanoate = 3-methyl-2-oxobutanoate + H2O [RHEA:24809]
  (2R,3R)-2,3-dihydroxy-3-methylpentanoate = (S)-3-methyl-2-oxopentanoate + H2O [RHEA:27694]

Not placed at a step:
Other members. Genes: D9758_002085 (A0A8H5LV40)

Pathway: L-valine biosynthesis (amino-acid biosynthesis) in Tetrapyrgos nigripes.
